AGORA2 Mobiluncus holmesii ATCC 35242: Alanine and aspartate metabolism
Organism: Mobiluncus holmesii ATCC 35242
5 reactions and 5 genes.
Reactions are grouped by the subsystem they have in other AGORA2 strains.

- L-alanine <=> D-alanine in the cytoplasm. Alanine Racemase (EC 5.1.1.1), encoded by HMPREF0576_RS00930. Rhea 20252; KEGG R00401; MetaNetX MNXR95693.
- 2 D-alanine + ATP => ADP + D-Alanyl-D-alanine + H+ + phosphate in the cytoplasm. D-alanine--D-alanine ligase (EC 6.3.2.4), encoded by HMPREF0576_RS05370. MetaNetX MNXR614.
- N(omega)-(L-Arginino)succinate <=> L-arginine + Fumarate in the cytoplasm. Argininosuccinate Lyase (EC 4.3.2.1), encoded by HMPREF0576_RS02075. Rhea 24023; KEGG R01086; MetaNetX MNXR95948.
- L-aspartate => Fumarate + Ammonium in the cytoplasm. L-aspartase (EC 4.3.1.1), encoded by HMPREF0576_RS02520. Rhea 16604; KEGG R00490; MetaNetX MNXR96099.
- 2-Oxoglutarate + L-aspartate <=> L-glutamate + Oxaloacetate in the cytoplasm. Aspartate Transaminase (EC 2.6.1.1), encoded by HMPREF0576_RS05620. Rhea 21827; KEGG R00355; MetaNetX MNXR96079.